FAD biosynthesis in Streptantibioticus cattleyicolor NRRL 8057 = DSM 46488

Class: Cofactor biosynthesis. Proteins placed by automatic annotation (unreviewed entries).

Sub-pathway: FAD from FMN
Step 1 of 1: FAD synthase (EC 2.7.7.2); riboflavin kinase (EC 2.7.1.26). Genes: SCATT_44860 (F8JTT7)
  FMN + ATP + H(+) = FAD + diphosphate [RHEA:17237]
  riboflavin + ATP = FMN + ADP + H(+) [RHEA:14357]
